L-serine biosynthesis in Oceanithermus profundus DSM 14977

Class: Amino-acid biosynthesis. Proteins placed by automatic annotation (unreviewed entries).

Sub-pathway: L-serine from 3-phospho-D-glycerate
Step 1 of 3: phosphoglycerate dehydrogenase (EC 1.1.1.95); 2-oxoglutarate reductase (EC 1.1.1.399). Genes: Ocepr_1066 (E4U7S4)
  (2R)-3-phosphoglycerate + NAD(+) = 3-phosphooxypyruvate + NADH + H(+) [RHEA:12641]
  (R)-2-hydroxyglutarate + NAD(+) = 2-oxoglutarate + NADH + H(+) [RHEA:49612]
